MapMan bin: Cell cycle > organelle machineries > organelle fission > mitochondrion and peroxisome division > FIS1 DRP3-recruiting factor
Species: Chondrus crispus
Database: MapMan bin assignment (Mercator4 X4, Ensembl Plants 39)
Identifier: 13.5.2.1.2
Parent bin: Cell cycle > organelle machineries > organelle fission > mitochondrion and peroxisome division

Genes assigned to this bin (1):
- CHC_T00005895001 (hypothetical protein)
